A KEGG organism pathway
Organism: Dechloromonas aromatica (Prokaryotes > Bacteria > Betaproteobacteria > Dechloromonas)
Derived from the reference map by orthology, which does not show that the pathway is active here.

Reactions
  3-Hydroxy-9,10-secoandrosta-1,3,5(10)-triene-9,17-dione => 3,4-Dihydroxy-9,10-secoandrosta-1,3,5(10)-triene-9,17-dione. 3-Hydroxy-9,10-secoandrosta-1,3,5(10)-triene-9,17-dione + Reduced FMN + Oxygen <=> 3,4-Dihydroxy-9,10-secoandrosta-1,3,5(10)-triene-9,17-dione + FMN + H2O (R09819, EC 1.14.14.12). Catalysed by 3-hydroxy-9,10-secoandrosta-1,3,5(10)-triene-9,17-dione monooxygenase: Daro_0902.
  3-[(3aS,4S,5R,7aS)-5-Hydroxy-7a-methyl-1-oxooctahydro-1H-inden-4-yl]-3-oxopropanoyl-CoA => Acetyl-CoA + (3aS,4S,5R,7aS)-5-Hydroxy-7a-methyl-1-oxooctahydro-1H-indene-4-carboxyl-CoA. 3-[(3aS,4S,5R,7aS)-5-Hydroxy-7a-methyl-1-oxooctahydro-1H-inden-4-yl]-3-oxopropanoyl-CoA + CoA <=> (3aS,4S,5R,7aS)-5-Hydroxy-7a-methyl-1-oxooctahydro-1H-indene-4-carboxyl-CoA + Acetyl-CoA (R13479, EC 2.3.1.16). Catalysed by acetyl-CoA acyltransferase: Daro_1550, Daro_2352.
  9-Carboxy-6-methyl-3,7-dioxononanoyl-CoA => Acetyl-CoA + 7-Carboxy-4-methyl-5-oxoheptanoyl-CoA. 9-Carboxy-6-methyl-3,7-dioxononanoyl-CoA + CoA <=> 7-Carboxy-4-methyl-5-oxoheptanoyl-CoA + Acetyl-CoA (R13483, EC 2.3.1.16). Catalysed by acetyl-CoA acyltransferase: Daro_1550, Daro_2352.
  (25R)-3-Oxocholest-4-en-26-oyl-CoA <=> (25S)-3-Oxocholest-4-en-26-oyl-CoA (R13462, EC 5.1.99.4). Catalysed by alpha-methylacyl-CoA racemase: Daro_0257.
  2-Hydroxy-cis-hex-2,4-dienoate => 4-Hydroxy-2-oxohexanoic acid. 2-Hydroxy-cis-hex-2,4-dienoate + H2O <=> 4-Hydroxy-2-oxohexanoic acid (R05864, EC 4.2.1.132). Catalysed by 2-oxopent-4-enoate/cis-2-oxohex-4-enoate hydratase: Daro_2774, Daro_3785.
  4-Hydroxy-2-oxohexanoic acid => Pyruvate + Propanal. Propanal + Pyruvate <=> 4-Hydroxy-2-oxohexanoic acid (R05298, EC 4.1.3.43). Catalysed by 4-hydroxy-2-oxovalerate/4-hydroxy-2-oxohexanoate aldolase: Daro_0907, Daro_1356, Daro_3782, Daro_3808.
  Propanal <=> Propanoyl-CoA. Propanal + NAD+ + CoA <=> Propanoyl-CoA + NADH + H+ (R09097, EC 1.2.1.87). Catalysed by acetaldehyde/propanal dehydrogenase: Daro_0906, Daro_1355, Daro_3783, Daro_3807.
  3,24-Dioxocholest-4-en-26-oyl-CoA => Propanoyl-CoA + 3-Oxochol-4-en-24-oyl-CoA. 3,24-Dioxocholest-4-en-26-oyl-CoA + CoA <=> 3-Oxochol-4-en-24-oyl-CoA + Propanoyl-CoA (R13467, EC 2.3.1.16). Catalysed by acetyl-CoA acyltransferase: Daro_1550, Daro_2352.
  3,22-Dioxochol-4-en-24-oyl-CoA => Acetyl-CoA + 3-Oxopregnene-20-carboxyl-CoA. 3,22-Dioxochol-4-en-24-oyl-CoA + CoA <=> 3-Oxopregnene-20-carboxyl-CoA + Acetyl-CoA (R13471, EC 2.3.1.16). Catalysed by acetyl-CoA acyltransferase: Daro_1550, Daro_2352.

This pathway is Steroid degradation - Dechloromonas aromatica.
KEGG pathway dar00984
Class: Metabolism > Xenobiotics biodegradation and metabolism
